Atrazine degradation in Moniliophthora perniciosa (strain FA553 / isolate CP02)
Subsystem of Path2Models BMID000000141409, a genome-scale metabolic model of Moniliophthora perniciosa (strain FA553 / isolate CP02). It holds 1 reaction and 1 gene.
The model assigns no subsystems; reactions are grouped by the KEGG pathway of their KEGG reaction, so a group may be only a fragment of its pathway. Arrows are two-way because the pipeline did not curate directions.

1. Urea amidohydrolase (MNXR5297_i), EC 3.5.1.5
   2 H(+) + urea + H2O <-> CO(2) + 2 NH4(+)  (intracellular)
   Genes: MPER_08019